Lipid IV(A) biosynthesis in Flavobacterium cheniae

Class: Glycolipid biosynthesis. Proteins placed by automatic annotation (unreviewed entries).

Sub-pathway: lipid IV(A) from (3R)-3-hydroxytetradecanoyl-[acyl-carrier-protein] and UDP-N-acetyl-alpha-D-glucosamine
Step 2 of 6: UDP-3-O-acyl-N-acetylglucosamine deacetylase (EC 3.5.1.108); 3-hydroxyacyl-[acyl-carrier-protein] dehydratase (EC 4.2.1.59). Genes: fabZ (IP97_01156, A0A562KJB6)
  a UDP-3-O-[(3R)-3-hydroxyacyl]-N-acetyl-alpha-D-glucosamine + H2O = a UDP-3-O-[(3R)-3-hydroxyacyl]-alpha-D-glucosamine + acetate [RHEA:67816]
  a (3R)-hydroxyacyl-[ACP] = a (2E)-enoyl-[ACP] + H2O [RHEA:13097]
Step 6 of 6: tetraacyldisaccharide 4'-kinase (EC 2.7.1.130). Genes: lpxK (IP97_02024, A0A562KDL0)
  a lipid A disaccharide + ATP = a lipid IVA + ADP + H(+) [RHEA:67840]
